XMP biosynthesis via de novo pathway in Caldicellulosiruptor saccharolyticus DSM 8903

Class: Purine metabolism. Proteins placed by automatic annotation (unreviewed entries).

Sub-pathway: XMP from IMP
Step 1 of 1: IMP dehydrogenase (EC 1.1.1.205). Genes: guaB (Csac_1713, A4XK65)
  IMP + NAD(+) + H2O = XMP + NADH + H(+) [RHEA:11708]
